Organism: Ricinus communis
Source: PlantRegMap
Method: promoter motif matches that lie in conserved elements or pass the FunTFBS conservation filter

Targets with a functional binding site (FunTFBS) (192):
27753.t000001, 29647.t000059, 29661.t000030, 29912.t000089, 30147.t000265, 28197.t000001, 30147.t000227, 30180.t000020, 29692.t000022, 29610.t000018, 29644.t000012, 29883.t000004, 30099.t000010, 30147.t000690, 29447.t000001, 30147.t000479, 29908.t000067, 29912.t000141, 29929.t000129, 28102.t000001, 30147.t000403, 29761.t000018, 30147.t000382, 27894.t000008, 29706.t000056,
30170.t000473, 29002.t000007, 30131.t000141, 28833.t000006, 30226.t000053, 30061.t000013, 30086.t000013, 30018.t000008, 28543.t000007, 29688.t000006, 30174.t000493, 29822.t000165, 30010.t000034, 29794.t000090, 30138.t000078, 29950.t000019, 29805.t000036, 28492.t000003, 30055.t000024, 29679.t000014, 30204.t000062, 28802.t000001, 27985.t000049, 30131.t000029, 29598.t000006,
28331.t000001, 29801.t000013, 29158.t000009, 29852.t000002, 29842.t000150, 29600.t000007, 29908.t000229, 29986.t000062, 30027.t000012, 27955.t000006, 30170.t000238, 30190.t000445, 30076.t000142, 30154.t000012, 30148.t000022, 30147.t000085, 30189.t000007, 28166.t000001, 29680.t000017, 29745.t000012, 29711.t000002, 29703.t000072, 29785.t000036, 30142.t000019, 29842.t000083,
30174.t000187, 30131.t000448, 30169.t000203, 29929.t000230, 29848.t000230, 29005.t000002, 29966.t000012, 30099.t000006, 29333.t000027, 29729.t000034, 27613.t000007, 27428.t000001, 29836.t000021, 29954.t000001, 29877.t000014, 29844.t000042, 28650.t000004, 29848.t000107, 29788.t000001, 29867.t000004, 30138.t000025, 27533.t000002, 29154.t000009, 30174.t000166, 29807.t000024,
29756.t000005, 29706.t000047, 30221.t000021, 29872.t000028, 27798.t000035, 29912.t000152, 28644.t000044, 30072.t000049, 29691.t000006, 29929.t000290, 29942.t000016, 30198.t000012, 30060.t000022, 30063.t000040, 29816.t000015, 30221.t000022, 29661.t000026, 30138.t000075, 27394.t000010, 30054.t000002, 28694.t000022, 29794.t000059, 29794.t000060, 30131.t000319, 30146.t000078,
30190.t000158, 29912.t000291, 29912.t000250, 29905.t000007, 29832.t000016, 29428.t000017, 29600.t000031, 27942.t000009, 29762.t000011, 29780.t000045, 29647.t000073, 29475.t000002, 30170.t000601, 30128.t000374, 29634.t000036, 30170.t000657, 29668.t000008, 27894.t000015, 29693.t000119, 29629.t000029, 27847.t000006, 30072.t000054, 29848.t000262, 30128.t000476, 29839.t000002,
30128.t000479, 27574.t000001, 29739.t000116, 29705.t000002, 30071.t000005, 30147.t000226, 29939.t000026, 30174.t000409, 27561.t000013, 29908.t000045, 30148.t000031, 30131.t000145, 29733.t000015, 29762.t000022, 28320.t000040, 30170.t000237, 30115.t000018, 27852.t000001, 30174.t000313, 30190.t000330, 28348.t000005, 29670.t000001, 30074.t000086, 30131.t000058, 29983.t000017,
30131.t000225, 29762.t000028, 30209.t000021, 29864.t000077, 29761.t000027, 28962.t000006, 29929.t000209, 29682.t000033, 30170.t000420, 28677.t000002, 30170.t000282, 29848.t000032, 29883.t000005, 30170.t000186, 29827.t000107, 30131.t000080, 30170.t000293

Targets with a motif in a conserved element (512):
28498.t000006 30147.t000141 30128.t000057 29588.t000029 29745.t000010 29629.t000077 29883.t000034 29904.t000169 29806.t000029 29889.t000039 29804.t000083 29868.t000001 30169.t000072 30147.t000516 29801.t000134 30170.t000244 30200.t000001 29739.t000211 30131.t000248 28124.t000015 29794.t000104 29970.t000056 30190.t000562 27810.t000007 29724.t000019
29780.t000073 30190.t000360 29740.t000009 29900.t000089 30138.t000017 29822.t000133 29983.t000136 29929.t000210 29836.t000024 30063.t000001 29758.t000001 29929.t000264 29728.t000011 29751.t000034 30147.t000398 28180.t000020 30066.t000013 30170.t000292 30147.t000737 29462.t000006 30174.t000219 30190.t000025 29657.t000003 29742.t000045 28226.t000050
30174.t000470 30055.t000095 30058.t000006 30226.t000062 30138.t000109 30217.t000004 29983.t000107 29673.t000022 29661.t000028 30026.t000009 29726.t000096 30055.t000077 29673.t000017 29681.t000034 30190.t000271 29933.t000039 28629.t000004 29739.t000079 30076.t000218 29607.t000012 30015.t000008 29912.t000211 30152.t000031 29863.t000001 29970.t000065
30076.t000212 29927.t000023 29700.t000021 29736.t000010 29927.t000036 29986.t000082 28779.t000004 29941.t000012 29780.t000047 30169.t000194 28540.t000001 29884.t000007 27798.t000007 30170.t000497 30131.t000163 29683.t000008 30131.t000410 29864.t000067 30186.t000001 29912.t000266 29409.t000010 29592.t000007 29633.t000036 30131.t000424 29805.t000052
28606.t000004 30167.t000010 29785.t000014 29739.t000093 30170.t000107 29737.t000019 29929.t000259 30147.t000417 29667.t000004 29647.t000101 29751.t000063 29801.t000044 29688.t000007 29652.t000006 29766.t000003 28592.t000003 29614.t000003 29970.t000016 29633.t000010 29726.t000056 29805.t000053 30205.t000024 28966.t000019 30170.t000110 30115.t000064
29929.t000222 29969.t000012 29790.t000037 29818.t000022 29637.t000040 29934.t000001 29908.t000257 29794.t000073 29864.t000041 30174.t000487 29842.t000096 29917.t000046 29838.t000078 29844.t000077 28350.t000007 29790.t000018 29596.t000018 30004.t000013 29852.t000005 30055.t000089 28138.t000004 30190.t000005 29841.t000075 30190.t000392 30091.t000011
28238.t000003 30174.t000306 30170.t000524 30183.t000038 29090.t000002 29496.t000008 30128.t000451 30128.t000449 29080.t000001 30147.t000423 29692.t000015 29970.t000023 30169.t000219 29629.t000017 30147.t000381 28333.t000007 29904.t000041 30170.t000785 30110.t000022 30185.t000011 29968.t000001 30131.t000002 29848.t000237 29851.t000018 30190.t000412
30131.t000437 28694.t000011 30170.t000035 30138.t000237 30190.t000367 29728.t000050 29709.t000064 29983.t000170 29847.t000005 29993.t000005 29680.t000013 30138.t000059 29933.t000057 29794.t000093 30026.t000047 30190.t000157 30190.t000059 30128.t000185 30174.t000360 29748.t000011 29612.t000008 27524.t000014 29333.t000019 30076.t000086 29736.t000110
29693.t000057 29681.t000051 29820.t000048 30148.t000085 29848.t000020 29872.t000021 29842.t000033 29648.t000083 30098.t000030 29666.t000051 30008.t000026 29669.t000034 27568.t000003 29838.t000066 30017.t000002 29640.t000001 29607.t000001 30078.t000077 30074.t000021 29724.t000021 29736.t000088 29742.t000016 29841.t000169 29832.t000006 29780.t000081
30147.t000485 28872.t000010 30174.t000008 52298.t000001 29863.t000022 29917.t000062 30128.t000041 29912.t000168 29836.t000002 30116.t000012 29739.t000206 29588.t000036 30131.t000236 30170.t000189 28492.t000025 29828.t000008 30190.t000202 29794.t000183 30078.t000075 30099.t000012 30099.t000110 29713.t000005 30170.t000258 30143.t000061 29627.t000003
28543.t000012 30171.t000004 29820.t000047 30147.t000585 29869.t000056 30169.t000333 29864.t000028 30170.t000590 29913.t000002 29822.t000192 29989.t000010 27985.t000001 29726.t000026 29904.t000011 30190.t000205 29904.t000092 30093.t000015 29848.t000149 29661.t000003 29929.t000096 29758.t000029 28067.t000003 29904.t000153 29851.t000026 27847.t000003
29757.t000028 30190.t000585 30147.t000179 27810.t000037 29929.t000095 29912.t000276 29635.t000027 29948.t000033 27810.t000005 29983.t000094 30174.t000474 29703.t000085 28256.t000002 29854.t000016 29646.t000008 30184.t000002 29912.t000103 30078.t000038 29933.t000052 30169.t000147 27504.t000008 29889.t000170 29820.t000037 30138.t000155 29648.t000013
28507.t000004 30186.t000005 30147.t000031 29929.t000106 29822.t000171 30078.t000091 30189.t000025 29937.t000011 29685.t000019 29693.t000055 29693.t000006 28738.t000004 29805.t000080 28543.t000008 29717.t000004 30128.t000161 30131.t000076 29709.t000024 29758.t000023 29929.t000125 30185.t000013 30111.t000006 29657.t000011 29830.t000072 29790.t000040
29898.t000003 30179.t000013 29612.t000009 28170.t000001 27524.t000002 30147.t000672 29983.t000171 30076.t000179 30061.t000010 28609.t000011 30042.t000019 29801.t000049 30073.t000046 30131.t000117 29889.t000034 29759.t000004 30180.t000046 30189.t000016 27777.t000002 29736.t000068 29583.t000003 29681.t000064 29864.t000073 30169.t000181 29688.t000008
30068.t000157 29585.t000018 28509.t000003 30114.t000007 29603.t000002 27451.t000015 30174.t000150 29588.t000021 29686.t000030 28128.t000008 29769.t000016 30068.t000125 30169.t000018 30131.t000119 30073.t000124 29482.t000004 30142.t000008 28359.t000011 29634.t000067 28838.t000014 27940.t000015 29729.t000023 30190.t000349 29969.t000005 30147.t000586
30147.t000192 30074.t000022 29596.t000020 30174.t000388 30153.t000002 29811.t000012 30138.t000040 29848.t000176 30190.t000104 30147.t000126 29851.t000006 29687.t000008 29951.t000003 29646.t000027 30174.t000001 30147.t000714 30148.t000002 29333.t000016 29759.t000006 30225.t000041 29983.t000181 27742.t000001 29615.t000020 27956.t000012 29603.t000011
30169.t000169 29765.t000031 29983.t000106 30174.t000240 30128.t000046 29813.t000038 30131.t000217 29889.t000030 29841.t000062 29755.t000013 29851.t000017 52298.t000002 29993.t000015 30169.t000017 30170.t000310 29693.t000058 30198.t000040 27394.t000007 29851.t000102 30170.t000012 29820.t000029 30055.t000064 29010.t000010 29713.t000007 29801.t000066
29912.t000113 30068.t000150 29409.t000013 30136.t000024 30152.t000041 29200.t000008 29609.t000030 29912.t000044 29709.t000057 28226.t000051 30129.t000004 29929.t000272 28124.t000011 27895.t000001 27766.t000007 29610.t000007 30152.t000046 29912.t000198 29969.t000002 29680.t000064 29929.t000140 27732.t000011 30116.t000020 30068.t000092 30008.t000015
29769.t000008 29851.t000120 30174.t000134 30128.t000074 30147.t000687 29693.t000040 29852.t000009 29820.t000050 29866.t000008 30143.t000054 30174.t000293 30170.t000753 30068.t000155 29601.t000021 30169.t000344 29657.t000020 28629.t000012 30148.t000083 28516.t000001 30128.t000410 29822.t000050 28016.t000004 30152.t000050 29841.t000110 29647.t000049
30167.t000014 29585.t000001 29822.t000160 29791.t000024 29848.t000046 29912.t000160 29732.t000008 30131.t000438 30028.t000002 27950.t000001 29815.t000002 29785.t000044 30146.t000130 29992.t000014 30146.t000093 29912.t000205 30225.t000018 30078.t000074 30000.t000017 30138.t000032 29983.t000126 29841.t000160 29409.t000009 27956.t000008 27524.t000009
28180.t000019 30190.t000114 30027.t000030 30074.t000058 39835.t000005 30190.t000047 29917.t000055 29991.t000039 29739.t000119 29656.t000031 30169.t000273 29949.t000004

Regulon: 27395.t000003 targets
